# O-Antigen repeat unit biosynthesis - Otariodibacter oris
KEGG pathway ooi00542
Organism: Otariodibacter oris (Prokaryotes > Bacteria > other Gammaproteobacteria > Otariodibacter)
Projected from a reference pathway through KEGG orthologs, so not all of it need apply to this organism.
Class: Metabolism > Glycan biosynthesis and metabolism

[Genes]
* A6A10_01390: undecaprenyl-phosphate alpha-N-acetylglucosaminyl 1-phosphate transferase [K02851; EC 2.7.8.33, 2.7.8.35]
